Organism: Mus musculus (translated from human by orthology)
Evidence: text mining, prediction, high-throughput screens or automatic expansion of pathway diagrams; not curated as such by hand

Text-mined or predicted regulation:
- Cdk1 (Cyclin-dependent kinase 1) acts on [this gene product] [NetworKIN; PMID 17570479]
- Mapk8 acts on [this gene product] [NetworKIN; PMID 17570479]
- Prkdc (DNA-dependent protein kinase catalytic subunit) acts on [this gene product] [NetworKIN; PMID 17570479]
- Sp1 induces transcription of [this gene product] [ExTRI, GEREDB; PMID 16423470]
- Transcription factors without a cited paper, each regulates transcription of [this gene product]: Egr1, Ets1, Gata3, Stat1, Tfap2c [PAZAR, DoRothEA confidence D]; Fos [JASPAR, PAZAR, DoRothEA confidence C]; Prdm14 [HOCOMOCO, PAZAR, DoRothEA confidence C]; Rfx5 [ENCODE-proximal, ReMap, DoRothEA confidence D]; Sp4, Tfdp1 [ReMap, DoRothEA confidence D]; Tbp [ENCODE-proximal]

Target: Nasp
Identifier: B1AU75